Neuroactive ligand signaling - Meleagris gallopavo (turkey)
KEGG pathway mgp04082
Organism: Meleagris gallopavo (turkey) (Eukaryotes > Animals > Birds > Galliformes)
Genes are placed on KEGG's reference pathway by orthology. The organism may not use every step.
Class: Environmental Information Processing > Signaling molecules and interaction

## Interactions and regulation (reference wiring, genes placed by orthology)
- Key: -> activation, -| inhibition, => induced expression, =| repressed expression, --- binding, -+- dissociation, ..> indirect effect, -/- lost interaction, ... state change.
- L-Glutamate is linked to GRM1/GRM5, GRM2 group (GRM2, GRM3, GRM7, GRM8, 100545453 [GRM4]), GRIN3A group (GRIN3A, GRIN3B, GRIN1, GRIN2A, GRIN2B, GRIN2C), GRIA2 group (GRIA2, GRIA3, GRIA4, 100545183 [GRIA1]), GRIK1/GRIK3/GRIK4 and SLC1A1 group (SLC1A1, SLC1A2, SLC1A3, SLC1A6, SLC1A7, 100539942 [SLC1A7]) (relation type not given)
- GRM1/GRM5 -> GNAQ; GNAS
- GNAQ -> PLCB4 group (PLCB4, PLCB1, PLCB2, 100548128 [PLCB])
- PLCB4 group is linked to PRKCA/PRKCB via Diacylglycerol
- GNAS -> ADCY1 group (ADCY1, ADCY2, ADCY3, ADCY5, ADCY6, ADCY7, ADCY8, ADCY9, 104913356 [ADCY9])
- ADCY1 group is linked to PRKACB via 3',5'-Cyclic AMP
- GRM2 group -> GNB5 group (GNB5, GNAI3, GNAI1, GNAI2, GNAO1, GNB1, GNB3, GNG4, GNG5, GNG10, GNGT2, GNG13, GNG2, GNG12, GNB4, 104911465 [GNG11])
- GNB5 group -| ADCY2 group (ADCY1, ADCY2, ADCY3, ADCY5, ADCY6, ADCY7, ADCY8, ADCY9, GABRR3, GABRR2, GABRR1, 104913356 [ADCY9])
- Calcium cation/Sodium cation is linked to GRIN3A group (relation type not given)
- Sodium cation is linked to GRIA2 group (relation type not given)
- L-Adrenaline/L-Noradrenaline is linked to ADRA1D/ADRA1B/ADRA1A, ADRB1/ADRB2, ADRA2A group (ADRA2A, ADRA2B, ADRA2C, LOC100550610) and SLC6A2 (relation type not given)
- ADRA1D/ADRA1B/ADRA1A -> GNA11/GNAQ
- GNA11/GNAQ -> PLCB4 group
- ADRA2A group -> GNB5 group
- GNB5 group -| ADCY1 group
- ADRB1/ADRB2 -> GNAS
- Sodium cation/Calcium cation is linked to GRIK1/GRIK3/GRIK4 (relation type not given)
- L-Glutamate is linked to SLC17A6/SLC17A8 (relation type not given)
- Histamine is linked to HRH1, HRH2/100538367 [HRH2] and HRH3 group (HRH3, LOC100540528, LOC100551377, LOC104910295) (relation type not given)
- HRH3 group -> GNB5 group
- HRH2/100538367 [HRH2] -> GNAS
- HRH1 -> GNA11/GNAQ
- 4-Aminobutanoate is linked to GABBR2, GABRR3 group (GABRR3, GABRR2, GABRR1, GABRA1, GABRA6, GABRA4, GABRA2, GABRA5, GABRB1, GABRB2, GABRB3, GABRD, GABRG2, GABRG1, GABRG3, GABRP, 100543162 [GABRA], 104914152 [GABRD], 100543628 [GABRE], 100544139 [GABRP], LOC100543007) and SLC6A1 group (SLC6A1, SLC6A11, SLC6A12, 100543038 [SLC6A1], 100539895 [SLC6A13]) (relation type not given)
- GABBR2 -> GNB5 group
- Glycine is linked to GLRA1/GLRB/GLRA3 and SLC6A9/SLC6A5 (relation type not given)
- Cl- is linked to GLRA1/GLRB/GLRA3 (relation type not given)
- 4-Aminobutanoate is linked to SLC32A1/LOC100545776 (relation type not given)
- ATP/ADP/UTP is linked to P2RY1 group (P2RY1, P2RY2, P2RY4, P2RY6, 104909759 [P2RY1]) (relation type not given)
- P2RY1 group -> GNA11/GNAQ
- Acetylcholine is linked to CHRM3/CHRM5, CHRM2/CHRM4 and CHRNA3 group (CHRNA3, CHRNA4, CHRNA7, CHRNB2, CHRNB4, CHRNA6, LOC100542043) (relation type not given)
- CHRM2/CHRM4 -> GNB5 group
- CHRM3/CHRM5 -> GNA11/GNAQ
- Glycine is linked to SLC32A1/LOC100545776 (relation type not given)
- ADP/UDP-glucose is linked to P2RY13/P2RY12/P2RY14 (relation type not given)
- P2RY13/P2RY12/P2RY14 -> GNB5 group
- ATP is linked to P2RX2 group (P2RX2, P2RX1, P2RX3, P2RX4, P2RX5, P2RX6) (relation type not given)
- ATP is linked to ADORA1/ADORA3 (relation type not given)
- ADORA1/ADORA3 -> GNAS
- Adenosine is linked to ADORA2A/ADORA2B (relation type not given)
- ADORA2A/ADORA2B -> GNB5 group
- Sodium cation/Calcium cation is linked to P2RX2 group (relation type not given)
- LOC104916025 is linked to CHAT via Choline
- CHAT is linked to SLC18A3 via Acetylcholine
- Sodium cation/Calcium cation is linked to CHRNA3 group (relation type not given)
- POMC -> MC3R/MC4R
- MC3R/MC4R -> GNAS
- Dopamine is linked to DRD1, DRD5/100538789 [DRD5]/100543336 [DRD5] and DRD2/DRD3/DRD4 (relation type not given)
- DRD1 -> GNAQ
- DRD2/DRD3/DRD4 -> GNB5 group
- GNB5 group -| ADCY5
- DRD5/100538789 [DRD5]/100543336 [DRD5] -> GNAL/GNAS
- GNAL/GNAS -> ADCY5
- ADCY5 is linked to PRKACB via 3',5'-Cyclic AMP
- AGRP -| MC3R/MC4R
- POMC -> OGFRL1 group (OGFRL1, OGFR, OPRD1, OPRK1, OPRL1, OPRM1)
- OGFRL1 group -> GNB5 group
- PDYN -> OGFRL1 group
- PENK -> OGFRL1 group
- PNOC -> OGFRL1 group
- TAC1 -> TACR1
- TACR1 -> GNA11/GNAQ
- Serotonin is linked to HTR2C/HTR2A/HTR2B, HTR4 group (HTR4, HTR6, HTR7, 109367490 [HTR7]), HTR1F group (HTR1F, HTR1E, HTR1D, HTR1B, HTR1A, HTR5A), LOC100541887/LOC104913831 and SLC6A4/100541067 [SLC6A4] (relation type not given)
- HTR1F group -> GNB5 group
- HTR4 group -> GNAS
- HTR2C/HTR2A/HTR2B -> GNA11/GNAQ
- TAC1 -> TACR2
- TACR2 -> GNA11/GNAQ
- TACR3 -> GNA11/GNAQ
- Sodium cation is linked to LOC100541887/LOC104913831 (relation type not given)

## Genes
- CHAT (100543253): choline O-acetyltransferase [K00623; EC 2.3.1.6]
- LOC104916025 (104916025): acetylcholinesterase-like [K01049; EC 3.1.1.7]
- PRKCA (100541727): protein kinase C alpha type isoform X1 [K02677; EC 2.7.11.13]
- CHRM2 (100538353): muscarinic acetylcholine receptor M2 [K04130]
- CHRM3 (100548586): muscarinic acetylcholine receptor M3 [K04131]
- CHRM4 (100549620): muscarinic acetylcholine receptor M4 [K04132]
- CHRM5 (100542687): muscarinic acetylcholine receptor M5 [K04133]
- ADRA1A (100551391): alpha-1A adrenergic receptor [K04135]
- ADRA1B (100543635): alpha-1B adrenergic receptor [K04136]
- ADRA1D (100541912): alpha-1D adrenergic receptor [K04137]
- ADRA2A (104912010): alpha-2A adrenergic receptor [K04138]
- ADRA2B (104917109): LOW QUALITY PROTEIN: alpha-2B adrenergic receptor [K04139]
- LOC100550610 (100550610): alpha-2Da adrenergic receptor-like [K04140]
- ADRA2C (104909214): alpha-2C adrenergic receptor [K04140]
- ADRB1 (100303680): beta-1 adrenergic receptor [K04141]
- ADRB2 (100545804): beta-2 adrenergic receptor [K04142]
- DRD1 (100548455): D(1A) dopamine receptor [K04144]
- DRD2 (100303660): D(2) dopamine receptor [K04145]
- DRD3 (100549401): D(3) dopamine receptor [K04146]
- DRD4 (100546496): D(4) dopamine receptor [K04147]
- HRH1 (100540498): histamine H1 receptor [K04149]
- 100538367: octopamine receptor-like isoform X1 [K04150]
- HRH2 (100543326): LOW QUALITY PROTEIN: histamine H2 receptor [K04150]
- LOC100540528 (100540528): histamine H3 receptor-like [K04151]
- HRH3 (100544985): histamine H3 receptor [K04151]
- LOC100551377 (100551377): LOW QUALITY PROTEIN: histamine H3 receptor-like [K04151]
- LOC104910295 (104910295): histamine H3 receptor-like [K04151]
- HTR1F (100541899): 5-hydroxytryptamine receptor 1F [K04153]
- HTR1E (100542163): 5-hydroxytryptamine receptor 1E [K04153]
- HTR1D (100542656): 5-hydroxytryptamine receptor 1D [K04153]
- HTR1B (100548179): LOW QUALITY PROTEIN: 5-hydroxytryptamine receptor 1B [K04153]
- HTR1A (104916089): 5-hydroxytryptamine receptor 1A [K04153]
- HTR2C (100545433): 5-hydroxytryptamine receptor 2C isoform X1 [K04157]
- HTR2A (100547971): 5-hydroxytryptamine receptor 2A [K04157]
- HTR2A (100548582): 5-hydroxytryptamine receptor 2A-like [K04157]
- HTR2B (104912670): LOW QUALITY PROTEIN: 5-hydroxytryptamine receptor 2B [K04157]
- HTR4 (100543944): 5-hydroxytryptamine receptor 4 isoform X1 [K04160]
- HTR5A (100545939): 5-hydroxytryptamine receptor 5A [K04161]
- HTR6 (100539265): 5-hydroxytryptamine receptor 6 [K04162]
- HTR7 (100538942): 5-hydroxytryptamine receptor 7 [K04163]
- 109367490: 5-hydroxytryptamine receptor 7-like [K04163]
- MC3R (100539222): melanocortin receptor 3 [K04201]
- MC4R (100547162): melanocortin receptor 4 [K04202]
- OPRD1 (100548722): delta-type opioid receptor [K04213]
- OPRK1 (100547007): kappa-type opioid receptor [K04214]
- OPRM1 (100544018): mu-type opioid receptor [K04215]
- OPRL1 (100550310): nociceptin receptor [K04216]
- TACR1 (100538369): substance-P receptor [K04222]
- TACR2 (100543101): substance-K receptor isoform X1 [K04223]
- TACR3 (100544805): LOW QUALITY PROTEIN: neuromedin-K receptor [K04224]
- ADORA1 (100550516): adenosine receptor A1 isoform X1 [K04265]
- ADORA2A (100539834): adenosine receptor A2a [K04266]
- ADORA2B (100541323): adenosine receptor A2b [K04267]
- ADORA3 (100550975): adenosine receptor A3 [K04268]
- P2RY2 (100542881): P2Y purinoceptor 2 isoform X1 [K04269]
- P2RY1 (100303708): P2Y purinoceptor 1 [K04270]
- 104909759: P2Y purinoceptor 1-like [K04270]
- P2RY4 (100303703): P2Y purinoceptor 4 [K04271]
- P2RY6 (100544474): P2Y purinoceptor 3 isoform X1 [K04272]
- P2RY12 (104912737): LOW QUALITY PROTEIN: P2Y purinoceptor 12 [K04298]
- P2RY14 (104912734): P2Y purinoceptor 14 [K04299]
- PRKACB (100548554): LOW QUALITY PROTEIN: cAMP-dependent protein kinase catalytic subunit beta [K04345; EC 2.7.11.11]
- GNG12 (100539211): guanine nucleotide-binding protein G(I)/G(S)/G(O) subunit gamma-12 [K04347]
- GNAO1 (100543011): guanine nucleotide-binding protein G(o) subunit alpha [K04534]
- GNB1 (100539223): guanine nucleotide-binding protein G(I)/G(S)/G(T) subunit beta-1 [K04536]
- GNB4 (100546564): guanine nucleotide-binding protein subunit beta-4 [K04538]
- GNB5 (100539413): guanine nucleotide-binding protein subunit beta-5 [K04539]
- GNG4 (100551249): guanine nucleotide-binding protein G(I)/G(S)/G(O) subunit gamma-4 [K04541]
- GNG5 (146543717): guanine nucleotide-binding protein G(I)/G(S)/G(O) subunit gamma-5 [K04542]
- GNG10 (116217559): guanine nucleotide-binding protein G(I)/G(S)/G(O) subunit gamma-10 [K04545]
- 104911465: guanine nucleotide-binding protein G(I)/G(S)/G(O) subunit gamma-11 [K04546]
- GNG13 (100543265): guanine nucleotide-binding protein G(I)/G(S)/G(O) subunit gamma-13 [K04547]
- GNGT2 (100547195): guanine nucleotide-binding protein G(I)/G(S)/G(O) subunit gamma-T2 [K04549]
- GRM1 (100540165): metabotropic glutamate receptor 1 isoform X1 [K04603]
- GRM5 (104909422): LOW QUALITY PROTEIN: metabotropic glutamate receptor 5 [K04604]
- GRM2 (100549789): metabotropic glutamate receptor 2 isoform X2 [K04605]
- GRM3 (100549860): metabotropic glutamate receptor 3 [K04606]
- 100545453: metabotropic glutamate receptor 4-like [K04607]
- GRM7 (104913208): metabotropic glutamate receptor 7 isoform X1 [K04609]
- GRM8 (100540879): metabotropic glutamate receptor 8 [K04610]
- GABBR2 (100548027): gamma-aminobutyric acid type B receptor subunit 2 [K04615]
- GNAI3 (100540821): guanine nucleotide-binding protein G(i) subunit alpha-like [K04630]
- GNAI1 (100542305): guanine nucleotide-binding protein G(i) subunit alpha-1 [K04630]
- GNAI2 (100543856): guanine nucleotide-binding protein G(i) subunit alpha-2 [K04630]
- GNAS (100550361): guanine nucleotide-binding protein G(s) subunit alpha [K04632]
- GNAL (100546747): guanine nucleotide-binding protein G(olf) subunit alpha [K04633]
- GNAQ (104915096): guanine nucleotide-binding protein G(q) subunit alpha [K04634]
- GNA11 (100151748): guanine nucleotide-binding protein subunit alpha-11 [K04635]
- CHRNA3 (100548502): neuronal acetylcholine receptor subunit alpha-3 isoform X1 [K04805]
- CHRNA4 (100547700): neuronal acetylcholine receptor subunit alpha-4 [K04806]
- CHRNA6 (100543591): neuronal acetylcholine receptor subunit alpha-6 [K04808]
- LOC100542043 (100542043): nicotinic acetylcholine receptor alpha-7 [K04809]
- CHRNA7 (100543989): neuronal acetylcholine receptor subunit alpha-7 [K04809]
- CHRNB2 (100542105): neuronal acetylcholine receptor subunit beta-2 [K04813]
- CHRNB4 (100548351): neuronal acetylcholine receptor subunit beta-4 [K04815]
- LOC100541887 (100541887): 5-hydroxytryptamine receptor 3 [K04819]
- LOC104913831 (104913831): 5-hydroxytryptamine receptor 3 [K04819]
- 100543038: solute carrier family 6 (neurotransmitter transporter, GABA) member 1 [K05034]
- SLC6A1 (104913133): solute carrier family 6 (neurotransmitter transporter, GABA) member 1 [K05034]
- SLC6A2 (100546763): solute carrier family 6 (neurotransmitter transporter, noradrenalin) member 2 [K05035]
- 100541067: solute carrier family 6 (neurotransmitter transporter, serotonin) member 4 [K05037]
- SLC6A4 (100545036): solute carrier family 6 (neurotransmitter transporter, serotonin) member 4 [K05037]
- SLC6A9 (100544764): solute carrier family 6 (neurotransmitter transporter, glycine) member 5/9 [K05038]
- SLC6A5 (100549466): solute carrier family 6 (neurotransmitter transporter, glycine) member 5/9 [K05038]
- SLC6A11 (100540342): solute carrier family 6 (neurotransmitter transporter, GABA) member 11 [K05044]
- SLC6A12 (100543193): solute carrier family 6 (neurotransmitter transporter, betaine/GABA) member 12 [K05045]
- 100539895: solute carrier family 6 (neurotransmitter transporter, GABA) member 13 [K05046]
- GABRA1 (100541526): gamma-aminobutyric acid receptor subunit alpha-1 [K05175]
- GABRA6 (100543015): gamma-aminobutyric acid receptor subunit alpha-6 [K05175]
- 100543162: gamma-aminobutyric acid receptor subunit alpha-3 isoform X1 [K05175]
- GABRA4 (100546032): gamma-aminobutyric acid receptor subunit alpha-4 [K05175]
- GABRA2 (100546188): gamma-aminobutyric acid receptor subunit alpha-2 isoform X1 [K05175]
- GABRA5 (100550578): gamma-aminobutyric acid receptor subunit alpha-5 [K05175]
- GABRB1 (100545879): gamma-aminobutyric acid receptor subunit beta-1 [K05181]
- GABRB2 (100547800): gamma-aminobutyric acid receptor subunit beta-2 isoform X1 [K05181]
- GABRB3 (100550887): gamma-aminobutyric acid receptor subunit beta-3 isoform X1 [K05181]
- GABRD (100538913): gamma-aminobutyric acid receptor subunit delta [K05184]
- 104914152: gamma-aminobutyric acid receptor subunit delta [K05184]
- 100543628: gamma-aminobutyric acid receptor subunit gamma-4 [K05185]
- GABRG2 (100541372): gamma-aminobutyric acid receptor subunit gamma-2 isoform X1 [K05186]
- GABRG1 (100546343): gamma-aminobutyric acid receptor subunit gamma-1 [K05186]
- GABRG3 (100550732): LOW QUALITY PROTEIN: gamma-aminobutyric acid receptor subunit gamma-3 [K05186]
- GABRP (100539522): gamma-aminobutyric acid receptor subunit pi [K05189]
- 100544139: gamma-aminobutyric acid receptor subunit pi-like isoform X1 [K05189]
- GABRR3 (100539127): gamma-aminobutyric acid receptor subunit rho-3 [K05190]
- GABRR2 (100540835): gamma-aminobutyric acid receptor subunit rho-2 isoform X4 [K05190]
- GABRR1 (100541243): gamma-aminobutyric acid receptor subunit rho-1 [K05190]
- LOC100543007 (100543007): gamma-aminobutyric acid receptor subunit beta-4 isoform X1 [K05192]
- GLRA1 (100546420): glycine receptor subunit alpha-1 [K05193]
- GLRA3 (100550693): glycine receptor subunit alpha-3 [K05195]
- GLRB (100548283): glycine receptor subunit beta isoform X1 [K05196]
- 100545183: glutamate receptor 1 [K05197]
- GRIA2 (100548135): glutamate receptor 2 [K05198]
- GRIA3 (100542232): glutamate receptor 3 isoform X1 [K05199]
- GRIA4 (100542779): glutamate receptor 4 [K05200]
- GRIK1 (100550788): glutamate receptor ionotropic, kainate 1 [K05201]
- GRIK3 (100541991): glutamate receptor ionotropic, kainate 3 [K05203]
- GRIK4 (100548569): LOW QUALITY PROTEIN: glutamate receptor ionotropic, kainate 4 [K05204]
- GRIN1 (100548054): glutamate receptor ionotropic, NMDA 1 isoform X1 [K05208]
- GRIN2A (100549076): glutamate receptor ionotropic, NMDA 2A-like [K05209]
- GRIN2B (100545618): glutamate receptor ionotropic, NMDA 2B isoform X1 [K05210]
- GRIN2C (100540247): glutamate receptor ionotropic, NMDA 2C [K05211]
- GRIN3A (100551439): glutamate receptor ionotropic, NMDA 3A [K05213]
- GRIN3B (100541993): glutamate receptor ionotropic, NMDA 3B [K05214]
- P2RX1 (100541424): P2X purinoceptor 1 isoform X1 [K05215]
- P2RX2 (100546669): P2X purinoceptor 2 isoform X2 [K05216]
- P2RX3 (100538989): LOW QUALITY PROTEIN: P2X purinoceptor 3 [K05217]
- P2RX4 (100543578): P2X purinoceptor 4 [K05218]
- P2RX5 (100548411): P2X purinoceptor 5 isoform X2 [K05219]
- P2RX6 (100547282): P2X purinoceptor 6 [K05221]
- POMC (100540012): pro-opiomelanocortin [K05228]
- AGRP (100546516): agouti-related protein [K05231]
- TAC1 (100542742): protachykinin-1 isoform X2 [K05239]
- SLC1A1 (104915008): solute carrier family 1 (neuronal/epithelial high affinity glutamate transporter), member 1 [K05612]
- SLC1A2 (100542321): solute carrier family 1 (glial high affinity glutamate transporter), member 2 [K05613]
- SLC1A3 (100543544): excitatory amino acid transporter 1 [K05614]
- SLC1A6 (100539633): solute carrier family 1 (high affinity glutamate/aspartate transporter), member 6 [K05617]
- 100539942: solute carrier family 1 (glutamate transporter), member 7 [K05618]
- SLC1A7 (100542133): solute carrier family 1 (glutamate transporter), member 7 [K05618]
- 100538789: D(1) dopamine receptor-like [K05840]
- 100543336: D(1) dopamine receptor-like [K05840]
- DRD5 (100544442): D(1B) dopamine receptor [K05840]
- PLCB4 (100547667): 1-phosphatidylinositol 4,5-bisphosphate phosphodiesterase beta-4 [K05858; EC 3.1.4.11]
- 100548128: LOW QUALITY PROTEIN: 1-phosphatidylinositol 4,5-bisphosphate phosphodiesterase beta-1-like [K05858; EC 3.1.4.11]
- PLCB1 (104909532): 1-phosphatidylinositol 4,5-bisphosphate phosphodiesterase beta-1 isoform X1 [K05858; EC 3.1.4.11]
- PLCB2 (664713): 1-phosphatidylinositol 4,5-bisphosphate phosphodiesterase beta-2 [K05858; EC 3.1.4.11]
- GNB3 (100540671): guanine nucleotide-binding protein G(I)/G(S)/G(T) subunit beta-3 [K07825]
- GNG2 (100542377): guanine nucleotide-binding protein G(I)/G(S)/G(O) subunit gamma-2 [K07826]
- ADCY1 (104910077): adenylate cyclase type 1 isoform X1 [K08041; EC 4.6.1.1]
- ADCY2 (100540738): adenylate cyclase type 2 [K08042; EC 4.6.1.1]
- ADCY3 (100538467): adenylate cyclase type 3 isoform X1 [K08043; EC 4.6.1.1]
- ADCY5 (100547372): adenylate cyclase type 5 [K08045; EC 4.6.1.1]
- ADCY6 (104916472): LOW QUALITY PROTEIN: adenylate cyclase type 6 [K08046; EC 4.6.1.1]
- ADCY7 (100548914): adenylate cyclase type 7 [K08047; EC 4.6.1.1]
- ADCY8 (100548951): adenylate cyclase type 8 isoform X1 [K08048; EC 4.6.1.1]
- ADCY9 (100542393): adenylate cyclase type 9-like [K08049; EC 4.6.1.1]
- 104913356: adenylate cyclase type 9 [K08049; EC 4.6.1.1]
- P2RY13 (104912736): LOW QUALITY PROTEIN: P2Y purinoceptor 13 [K08388]
- SLC17A6 (100549005): MFS transporter, ACS family, solute carrier family 17 (sodium-dependent inorganic phosphate cotransporter), member 6/7/8 [K12302]
- SLC17A8 (100550525): MFS transporter, ACS family, solute carrier family 17 (sodium-dependent inorganic phosphate cotransporter), member 6/7/8 [K12302]
- SLC5A7 (100544795): solute carrier family 5 (high affinity choline transporter), member 7 [K14387]
- 100548429: solute carrier family 5 (high affinity choline transporter), member 7 [K14387]
- SLC18A3 (100544659): MFS transporter, DHA1 family, solute carrier family 18 (vesicular acetylcholine transporter), member A3 [K14636]
- LOC100545776 (100545776): solute carrier family 32 (vesicular inhibitory amino acid transporter) [K15015]
- SLC32A1 (104914001): solute carrier family 32 (vesicular inhibitory amino acid transporter) [K15015]
- PDYN (104914018): proenkephalin-B isoform X2 [K15840]
- PENK (100551147): proenkephalin-A [K18832]
- PRKCB (100538953): protein kinase C beta type [K19662; EC 2.7.11.13]
- PNOC (100538932): prepronociceptin [K25696]
- OGFRL1 (100550638): opioid growth factor receptor [K27951]
- OGFR (104914030): opioid growth factor receptor [K27951]
